Cell cycle organisation > mitosis and meiosis > meiotic recombination > meiotic crossover > RTR Holliday junction dissolution complex
Triticum dicoccoides, MapMan bin assignment (PLAZA 5.0)

Identifier: 13.3.5.5.3
Parent bin: Cell cycle organisation > mitosis and meiosis > meiotic recombination > meiotic crossover
Child terms with annotated genes: Cell cycle organisation > mitosis and meiosis > meiotic recombination > meiotic crossover > RTR Holliday junction dissolution complex > helicase component RecQ4A (1); Cell cycle organisation > mitosis and meiosis > meiotic recombination > meiotic crossover > RTR Holliday junction dissolution complex > topoisomerase component TOP3-alpha (2); Cell cycle organisation > mitosis and meiosis > meiotic recombination > meiotic crossover > RTR Holliday junction dissolution complex > non-catalytic component RMI1 (2); Cell cycle organisation > mitosis and meiosis > meiotic recombination > meiotic crossover > RTR Holliday junction dissolution complex > non-catalytic accessory component RMI2 (2)

Cell cycle organisation > mitosis and meiosis > meiotic recombination > meiotic crossover > RTR Holliday junction dissolution complex > helicase component RecQ4A (1):
- LOC119355187 (ATP-dependent DNA helicase Q-like 4A)

Cell cycle organisation > mitosis and meiosis > meiotic recombination > meiotic crossover > RTR Holliday junction dissolution complex > topoisomerase component TOP3-alpha (2):
TRIDC4AG003180, TRIDC4BG048340

Cell cycle organisation > mitosis and meiosis > meiotic recombination > meiotic crossover > RTR Holliday junction dissolution complex > non-catalytic component RMI1 (2):
TRIDC2AG041240, TRIDC2BG044200

Cell cycle organisation > mitosis and meiosis > meiotic recombination > meiotic crossover > RTR Holliday junction dissolution complex > non-catalytic accessory component RMI2 (2):
- TRIDC4AG044240
- TRIDC4BG004680
